Organism: Iodidimonas gelatinilytica. Proteins placed by automatic annotation (unreviewed entries).

Sub-pathway: UDP-alpha-D-glucuronate from UDP-alpha-D-glucose
Step 1 of 1: UDP-glucose 6-dehydrogenase (EC 1.1.1.22). Genes: JCM17845_19890 (A0A5A7MS60)
  UDP-alpha-D-glucose + 2 NAD(+) + H2O = UDP-alpha-D-glucuronate + 2 NADH + 3 H(+) [RHEA:23596]

Pathway: UDP-alpha-D-glucuronate biosynthesis (nucleotide-sugar biosynthesis) in Iodidimonas gelatinilytica.
